Pathway: Protein export - Myotis myotis (greater mouse-eared bat)
KEGG pathway mmyo03060
Organism: Myotis myotis (greater mouse-eared bat) (Eukaryotes > Animals > Mammals > Chiroptera)
Projected from a reference pathway through KEGG orthologs, so not all of it need apply to this organism.
Class: Genetic Information Processing > Folding, sorting and degradation

## Genes
- GET3 (118652594): ATPase GET3 [K01551; EC 7.3.2.7, 7.3.-.-]
- SRP14 (118649669): signal recognition particle subunit SRP14 [K03104]
- 118656035: signal recognition particle subunit SRP14 [K03104]
- SRP54 (118677959): signal recognition particle 54 kDa protein [K03106; EC 3.6.5.4]
- SRP68 (118671222): signal recognition particle subunit SRP68 [K03107]
- SRP72 (118669114): signal recognition particle subunit SRP72 [K03108]
- SRP9 (118678857): signal recognition particle subunit SRP9 [K03109]
- OXA1L (118679386): YidC/Oxa1 family membrane protein insertase [K03217]
- SEC61G (118665902): protein transport protein Sec61 subunit gamma isoform X1 [K07342]
- 118651566: protein transport protein Sec61 subunit beta-like [K09481]
- SEC61B (118667262): protein transport protein Sec61 subunit beta [K09481]
- HSPA5 (118667058): endoplasmic reticulum chaperone BiP [K09490; EC 5.6.1.10]
- SEC63 (118659784): translocation protein SEC63 homolog isoform X1 [K09540]
- IMMP1L (118664956): mitochondrial inner membrane protease subunit 1 [K09647; EC 3.4.21.-]
- IMMP2L (118665921): mitochondrial inner membrane protease subunit 2 isoform X1 [K09648; EC 3.4.21.-]
- SEC61A1 (118662873): protein transport protein Sec61 subunit alpha [K10956]
- SEC61A2 (118677323): protein transport protein Sec61 subunit alpha isoform X1 [K10956]
- SRPRB (118668163): signal recognition particle receptor subunit beta [K12272]
- SEC62 (118675223): translocation protein SEC62 isoform X1 [K12275]
- SPCS1 (118667999): signal peptidase complex subunit 1 [K12946; EC 3.4.-.-]
- 118671331: signal peptidase complex subunit 1 [K12946; EC 3.4.-.-]
- SPCS2 (118664640): signal peptidase complex subunit 2 [K12947; EC 3.4.-.-]
- SPCS3 (118650780): signal peptidase complex subunit 3 [K12948; EC 3.4.-.-]
- SEC11C (118663352): signal peptidase complex catalytic subunit SEC11C [K13280; EC 3.4.21.89]
- SEC11A (118679222): signal peptidase complex catalytic subunit SEC11A isoform X1 [K13280; EC 3.4.21.89]
- SRPRA (118678487): signal recognition particle receptor subunit alpha [K13431]
- SGTA (118658635): small glutamine-rich tetratricopeptide repeat-containing protein alpha [K16365]
- GET1 (118675895): guided entry of tail-anchored proteins factor 1 isoform X1 [K22384]
- GET4 (118659231): Golgi to ER traffic protein 4 homolog isoform X1 [K23387]
- UBL4A (118654192): ubiquitin-like protein 4A [K23388]
- BAG6 (118679643): large proline-rich protein BAG6 [K23390]
- TMEM208 (118674003): SRP-independent targeting protein 2 [K27164]
